MapMan bin: Cell cycle organisation > germline development > embryogenesis > regulatory factor (GCD1)
Species: Magnolia biondii
Database: MapMan bin assignment (PLAZA 5.0)
Identifier: 13.7.4.3
Parent bin: Cell cycle organisation > germline development > embryogenesis

Genes assigned to this bin (1):
- MBI07_g03083_MAGBIO
